Cell wall organisation > sporopollenin > exine wall formation > exine patterning factor (DEX1)
Calamus simplicifolius, MapMan bin assignment (PLAZA 5.0)

Identifier: 21.8.3.1
Parent bin: Cell wall organisation > sporopollenin > exine wall formation

Genes assigned to this bin (1):
- CALSI_Maker00013869
